Lipoprotein biosynthesis (signal peptide cleavage) in Paenibacillus agaridevorans

Class: Protein modification. Proteins placed by automatic annotation (unreviewed entries).

Other members. Genes: lspA (PAT3040_00685, A0A2R5EHW2)
